Protein ubiquitination in Teratosphaeria nubilosa

Class: Protein modification. Proteins placed by automatic annotation (unreviewed entries).

Other members. Genes: EJ03DRAFT_277633 (A0A6G1L1A4), EJ03DRAFT_329867 (A0A6G1L1N0), EJ03DRAFT_277128 (A0A6G1L3G7), EJ03DRAFT_329059 (A0A6G1L584), EJ03DRAFT_328620 (A0A6G1L674), EJ03DRAFT_119274 (A0A6G1L6H0), EJ03DRAFT_336534 (A0A6G1L8P9), EJ03DRAFT_335726 (A0A6G1LAV2), EJ03DRAFT_326605 (A0A6G1LBJ1), EJ03DRAFT_373708 (A0A6G1LBN9), EJ03DRAFT_309565 (A0A6G1LDU2), EJ03DRAFT_325713 (A0A6G1LEA6), EJ03DRAFT_325735 (A0A6G1LEI3), EJ03DRAFT_187282 (A0A6G1LIU8), EJ03DRAFT_239876 (A0A6G1LIV7), EJ03DRAFT_348066 (A0A6G1LJG2)
